Fatty acid biosynthesis in Aspergillus tanneri

Class: Lipid metabolism. Proteins placed by automatic annotation (unreviewed entries).

Member: very-long-chain (3R)-3-hydroxyacyl-CoA dehydratase (EC 4.2.1.134). Genes: EYZ11_012766 (A0A4S3IZD4)
  a very-long-chain (3R)-3-hydroxyacyl-CoA = a very-long-chain (2E)-enoyl-CoA + H2O [RHEA:45812]
Member: very-long-chain 3-oxoacyl-CoA reductase (EC 1.1.1.330). Genes: EYZ11_003452 (A0A4V3UPZ6)
  a very-long-chain (3R)-3-hydroxyacyl-CoA + NADP(+) = a very-long-chain 3-oxoacyl-CoA + NADPH + H(+) [RHEA:48680]
